Molybdopterin biosynthesis in Caballeronia terrestris

Class: Cofactor biosynthesis. Proteins placed by automatic annotation (unreviewed entries).

Member: molybdopterin synthase (EC 2.8.1.12). Genes: AWB67_02040 (A0A158HRD0)
  2 [molybdopterin-synthase sulfur-carrier protein]-C-terminal-Gly-aminoethanethioate + cyclic pyranopterin phosphate + H2O = molybdopterin + 2 [molybdopterin-synthase sulfur-carrier protein]-C-terminal Gly-Gly + 2 H(+) [RHEA:26333]
Member: molybdopterin adenylyltransferase (EC 2.7.7.75). Genes: AWB67_02078 (A0A158HSZ3)
  molybdopterin + ATP + H(+) = adenylyl-molybdopterin + diphosphate [RHEA:31331]
Member: molybdopterin molybdotransferase (EC 2.10.1.1). Genes: AWB67_01615 (A0A158HAY7), AWB67_02042 (A0A158HQA4)
  adenylyl-molybdopterin + molybdate = Mo-molybdopterin + AMP + H(+) [RHEA:35047]
Member: GTP 3',8-cyclase (EC 4.1.99.22). Genes: moaA (AWB67_01613, A0A158HAK5)
  GTP + AH2 + S-adenosyl-L-methionine = (8S)-3',8-cyclo-7,8-dihydroguanosine 5'-triphosphate + 5'-deoxyadenosine + L-methionine + A + H(+) [RHEA:49576]
Member: cyclic pyranopterin monophosphate synthase (EC 4.6.1.17). Genes: moaC (AWB67_00486, A0A158FC01)
  (8S)-3',8-cyclo-7,8-dihydroguanosine 5'-triphosphate = cyclic pyranopterin phosphate + diphosphate [RHEA:49580]
